Non-phosphorylated Entner-Doudoroff pathway in Spirochaeta africana DSM 8902

Genome GCF_000242595.2 (Spirochaetota); 7 of 11 orthologous groups present.

- Gdh, Glucose 1-dehydrogenase (COG1063; EC 1.1.1.47): SPIAF_RS02105 (WP_014454517.1, 338 aa)
- Gnl, Gluconolactonase (COG3386; EC 3.1.1.17): SPIAF_RS08790 (WP_169313568.1, 288 aa)
- GntK, Gluconate kinase (COG3265; EC 2.7.1.12): SPIAF_RS10875 (WP_014456215.1, 167 aa)
- GntF, Gluconate kinase (COG1070; EC 2.7.1.12): SPIAF_RS02110 (WP_014454518.1, 614 aa), SPIAF_RS09930 (WP_014456038.1, 465 aa), SPIAF_RS11555 (WP_014456346.1, 549 aa)
- CutA, Glyceraldehyde dehydrogenase large chain (COG1529; EC 1.2.99.8): SPIAF_RS11005 (WP_014456241.1, 717 aa)
- CutB, Glyceraldehyde dehydrogenase medium chain (COG1319; EC 1.2.99.8): SPIAF_RS11015 (WP_014456243.1, 281 aa)
- CutC, Glyceraldehyde dehydrogenase small chain (COG2080; EC 1.2.99.8): SPIAF_RS11010 (WP_014456242.1, 159 aa)
Not found in this genome: Gld (COG2303), Gad (COG4948), GckA (COG2379), GarK (COG1929)
